One subsystem of EMBL GEMs Clostridium amylolyticum DSM 21864, a genome-scale metabolic model of Clostridium amylolyticum DSM 21864: 11 reactions and 15 genes.
The model file names no subsystems; reactions are grouped by the subsystem or pathway that their identifiers have in BiGG, VMH, KEGG or MetaCyc, so a group may be only a fragment of its pathway.

- 2-Dehydro-3-deoxy-D-gluconate 6-phosphate → Glyceraldehyde 3-phosphate + Pyruvate in the cytosol. 2-dehydro-3-deoxy-phosphogluconate aldolase (EC 4.1.2.55), encoded by WP_073012341.1.
- Glyceraldehyde 3-phosphate + Sedoheptulose 7-phosphate ⇌ D-Erythrose 4-phosphate + D-Fructose 6-phosphate in the cytosol. Transaldolase (EC 2.2.1.2), encoded by WP_073003937.1 or WP_073008767.1 or WP_073012001.1.
- Sedoheptulose 1,7-bisphosphate ⇌ Dihydroxyacetone phosphate + D-Erythrose 4-phosphate in the cytosol. Sedoheptulose 1,7-bisphosphate D-glyceraldehyde-3-phosphate-lyase (EC 4.1.2.13), no gene assigned.
- D-Erythrose 4-phosphate + D-Xylulose 5-phosphate ⇌ D-Fructose 6-phosphate + Glyceraldehyde 3-phosphate in the cytosol. Transketolase (EC 2.2.1.1), encoded by WP_083599934.1 or (WP_073003938.1 and WP_073005085.1).
- Alpha-D-Ribose 5-phosphate + D-Xylulose 5-phosphate ⇌ Glyceraldehyde 3-phosphate + Sedoheptulose 7-phosphate in the cytosol. Transketolase (EC 2.2.1.1), encoded by WP_083599934.1 or (WP_073003938.1 and WP_073005085.1).
- ATP + Sedoheptulose 7-phosphate → ADP + H+ + Sedoheptulose 1,7-bisphosphate in the cytosol. Phosphofructokinase (s7p) (EC 2.7.1.11), encoded by WP_073007166.1 or WP_073011414.1.
- D-Glucose 6-phosphate + NADP+ ⇌ 6-phospho-D-glucono-1,5-lactone + H+ + NADPH in the cytosol. Glucose 6-phosphate dehydrogenase (EC 1.1.1.49), no gene assigned.
- 6-phospho-D-glucono-1,5-lactone + H2O → 6-Phospho-D-gluconate + H+ in the cytosol. 6-phosphogluconolactonase (EC 3.1.1.31), encoded by WP_073006990.1.
- D-Glucose 6-phosphate ⇌ Beta D glucose 6 phosphate in the cytosol. Glucose 6 phosphate isomerase (EC 5.3.1.9), encoded by WP_073007458.1.
- Alpha-D-Ribose 5-phosphate ⇌ D-Ribulose 5-phosphate in the cytosol. Ribose-5-phosphate isomerase (EC 5.3.1.6), encoded by WP_073003780.1 or WP_073006411.1.
- D-Ribulose 5-phosphate ⇌ D-Xylulose 5-phosphate in the cytosol. Ribulose 5-phosphate 3-epimerase (EC 5.1.3.1), encoded by WP_073003930.1 or WP_073004824.1.

Subsystem: Pentose phosphate pathway